AGORA2 Streptococcus macedonicus ACA DC 198: Urea cycle
Organism: Streptococcus macedonicus ACA DC 198
4 reactions and 3 genes.

1. N-acetylglutamate synthase (ACGS), EC 2.3.1.1
   Acetyl-CoA + L-glutamate => N-acetyl-L-glutamate(2-) + CoA + H+  (cytosol)
   Genes: SMA_RS03405

2. N-acetyl-g-glutamyl-phosphate reductase (AGPR), EC 1.2.1.38
   2-acetamido-5-oxopentanoate + NADP+ + phosphate <=> N-acetyl-L-gamma-glutamyl phosphate(3-) + H+ + NADPH  (cytosol)
   Genes: SMA_RS03400

3. L-Glutamate 5-Semialdehyde Dehydratase (Spontaneous) (G5SADs)
   L-Glutamate 5-semialdehyde => 1-Pyrroline-5-carboxylate + H2O + H+  (cytosol)

4. ornithine carbamoyltransferase (OCBT), EC 2.1.3.3
   Carbamoyl phosphate + Ornithine <=> L-citrulline + H+ + phosphate  (cytosol)
   Genes: SMA_RS03090

Genes: SMA_RS03405, SMA_RS03400, SMA_RS03090